Organism: Streptomyces sioyaensis. Proteins placed by automatic annotation (unreviewed entries).

Sub-pathway: 5-aminolevulinate from L-glutamyl-tRNA(Glu)
Step 1 of 2: glutamyl-tRNA reductase (EC 1.2.1.70). Genes: hemA (EST54_30100, A0A4Q1QIG0)
  (S)-4-amino-5-oxopentanoate + tRNA(Glu) + NADP(+) = L-glutamyl-tRNA(Glu) + NADPH + H(+) [RHEA:12344]
Step 2 of 2: glutamate-1-semialdehyde 2,1-aminomutase (EC 5.4.3.8). Genes: hemL (EST54_23415, A0A4Q1QMI3)
  (S)-4-amino-5-oxopentanoate = 5-aminolevulinate [RHEA:14265]

Sub-pathway: coproporphyrinogen-III from 5-aminolevulinate
Step 1 of 4: porphobilinogen synthase (EC 4.2.1.24). Genes: hemB (EST54_30070, A0A4Q1QIF8)
  2 5-aminolevulinate = porphobilinogen + 2 H2O + H(+) [RHEA:24064]
Step 4 of 4: uroporphyrinogen decarboxylase (EC 4.1.1.37). Genes: hemE (EST54_27855, A0A4V1NNZ0)
  uroporphyrinogen III + 4 H(+) = coproporphyrinogen III + 4 CO2 [RHEA:19865]

Pathway: protoporphyrin-IX biosynthesis (porphyrin-containing compound metabolism) in Streptomyces sioyaensis.
